# Selenocompound metabolism - Lysinibacillus agricola
KEGG pathway lagr00450
Organism: Lysinibacillus agricola (Prokaryotes > Bacteria > Bacilli > Lysinibacillus)
The steps and any description are KEGG's general ones. This genome's genes are matched to them by orthology.
Class: Metabolism > Metabolism of other amino acids

Reactions
L-Selenocysteine => L-Alanine + Hydrogen selenide. L-Selenocysteine + Reduced acceptor <=> Hydrogen selenide + L-Alanine + Acceptor (R03599, EC 4.4.1.16). Catalysed by cysteine desulfurase / selenocysteine lyase: FJQ98_23005.
L-Selenocysteine => L-Selenocystathionine. O-Phosphorylhomoserine + L-Selenocysteine <=> L-Selenocystathionine + Orthophosphate (R04944, EC 2.5.1.48). Catalysed by cystathionine gamma-synthase: FJQ98_17110.
L-Selenocystathionine => Selenohomocysteine. L-Selenocystathionine + H2O <=> Selenohomocysteine + Ammonia + Pyruvate (R04941, EC 4.4.1.13). Catalysed by cysteine-S-conjugate beta-lyase: FJQ98_17115; cysteine-S-conjugate beta-lyase: FJQ98_13705.
Selenohomocysteine => L-Selenomethionine. Selenohomocysteine + 5-Methyltetrahydropteroyltri-L-glutamate <=> L-Selenomethionine + Tetrahydropteroyltri-L-glutamate (R09365, EC 2.1.1.13, 2.1.1.14). Catalysed by 5-methyltetrahydrofolate--homocysteine methyltransferase: metH (FJQ98_23370); 5-methyltetrahydropteroyltriglutamate--homocysteine methyltransferase: metE (FJQ98_13285); methionine synthase / methylenetetrahydrofolate reductase (NADH): FJQ98_23375.
L-Selenomethionine => Selenomethionyl-tRNA(Met). ATP + L-Selenomethionine + tRNA(Met) <=> AMP + Diphosphate + Selenomethionyl-tRNA(Met) (R04773, EC 6.1.1.10). Catalysed by methionyl-tRNA synthetase: metG (FJQ98_00310), FJQ98_24375.
L-Selenocysteine => L-Selenocystathionine. O-Succinyl-L-homoserine + L-Selenocysteine <=> L-Selenocystathionine + Succinate (R04946, EC 2.5.1.48). Catalysed by cystathionine gamma-synthase: FJQ98_17110.
